RNA processing > organelle machinery > post-transcriptional gene expression regulation > plastidial transcript stability factor (HCF152)
Phyllostachys edulis, MapMan bin assignment (PLAZA 5.0)

Identifier: 16.11.5.4
Parent bin: RNA processing > organelle machinery > post-transcriptional gene expression regulation

Genes assigned to this bin (1):
- PH02Gene13656
